L-leucine degradation in Moelleriella libera RCEF 2490

Class: Amino-acid degradation. Proteins placed by automatic annotation (unreviewed entries).

Sub-pathway: (S)-3-hydroxy-3-methylglutaryl-CoA from 3-isovaleryl-CoA
Step 2 of 3: methylcrotonoyl-CoA carboxylase (EC 6.4.1.4). Genes: AAL_05620 (A0A167ZY26)
  3-methylbut-2-enoyl-CoA + hydrogencarbonate + ATP = 3-methyl-(2E)-glutaconyl-CoA + ADP + phosphate + H(+) [RHEA:13589]
